Protein modification > methylation > lysine N-methyltransferase activities
Lotus japonicus, MapMan bin assignment (MapMan store resource 543)

Identifier: 18.10.1
Parent bin: Protein modification > methylation
Child terms with annotated genes: Protein modification > methylation > lysine N-methyltransferase activities > SETD-type lysine N-methyltransferase (5); Protein modification > methylation > lysine N-methyltransferase activities > PrmA-type lysine N-methyltransferase (1)

Protein modification > methylation > lysine N-methyltransferase activities > SETD-type lysine N-methyltransferase (5):
- lotjagi4g1v0456600
- lotjagi1g1v0470000
- lotjagi4g1v0300300
- lotjagi1g1v0100500
- lotjagi5g1v0196700

Protein modification > methylation > lysine N-methyltransferase activities > PrmA-type lysine N-methyltransferase (1):
lotjagi3g1v0045600
